Chlorella Ohadii GEM (fayazsoleymani/c_ohadii_GEM): L-tryptophan degradation VI (via tryptamine)
Organism: Chlorella ohadii
5 reactions and 6 genes.
The model file names no subsystems; reactions are grouped by the subsystem or pathway that their identifiers have in BiGG, VMH, KEGG or MetaCyc, so a group may be only a fragment of its pathway.

1. tryptophan decarboxylase;L-tryptophan decarboxylase, EC 4.1.1.28, 4.1.1.105
   L-tryptophan [cytoplasm] + H+ [cytoplasm] + 0.000121874 prot_KAI7844650.1 [0] => CO2 [cytoplasm] + tryptamine [cytoplasm]
   Genes: KAI7835366.1
   KEGG R00685

2. deoxyribodipyrimidine photolyase, EC 4.1.99.3
   a dimer of adjacent thymidines in DNA + hn => two adjacent thymidines in DNA  (cytoplasm)
   Genes: KAI7839727.1 or KAI7843632.1

3. pyridoxal kinase;pyridoxamine kinase, EC 2.7.1.35
   ATP [chloroplast] + pyridoxamine [chloroplast] + 6.52964e-05 prot_KAI7843098.1 [0] => H+ [chloroplast] + ADP [chloroplast] + pyridoxamine 5'-phosphate [chloroplast]
   Genes: KAI7837973.1
   KEGG R02493

4. (indol-3-yl)acetaldehyde:oxygen oxidoreductase;indole-3-acetaldehyde oxidase, EC 1.2.3.7
   (indol-3-yl)acetaldehyde [cytoplasm] + oxygen [cytoplasm] + H2O [cytoplasm] + 6.95019e-06 prot_KAI7838277.1 [0] => hydrogen peroxide [cytoplasm] + (indol-3-yl)acetate [cytoplasm] + H+ [cytoplasm]
   Genes: KAI7844612.1
   KEGG R02681

5. gluconolactonase, EC 3.1.1.17
   L-gulono-1,4-lactone [cytoplasm] + H2O [cytoplasm] + 4.4756e-06 prot_KAI7842303.1 [0] => L-gulonate [cytoplasm] + H+ [cytoplasm]
   Genes: KAI7843164.1
   KEGG R02933